One subsystem of Gut microbiome atlas model msp_0827, a genome-scale metabolic model of unclassified Odoribacteraceae (metagenomic species pangenome msp_0827): 11 reactions.
The model file names no subsystems; reactions are grouped by the subsystem or pathway that their identifiers have in BiGG, VMH, KEGG or MetaCyc, so a group may be only a fragment of its pathway.

- UTP + Glucose-1-phosphate <=> PPi + UDP-glucose in the cytosol. UTP:alpha-D-glucose-1-phosphate uridylyltransferase (EC 2.7.7.9), no gene assigned.
- H2O + 2 NAD + UDP-glucose => 2 NADH + 3 H+ + UDPglucuronate in the cytosol. UDPglucose:NAD+ oxidoreductase (EC 1.1.1.22), no gene assigned.
- NADP + Xylose <=> NADPH + H+ + D-Xylonolactone in the cytosol. D-xylose:NADP+ 1-oxidoreductase (EC 1.1.1.179), no gene assigned.
- Xylose <=> D-Lyxulose in the cytosol. D-Xylose ketol-isomerase (EC 5.3.1.5), no gene assigned.
- ATP + D-Lyxulose => ADP + D-Xylulose5-phosphate in the cytosol. ATP:D-xylulose 5-phosphotransferase (EC 2.7.1.17), no gene assigned.
- D-Altronate => H2O + 2-keto-3-deoxygluconate in the cytosol. D-Altronate hydro-lyase (EC 4.2.1.7), no gene assigned.
- D-Galacturonate <=> D-Tagaturonate in the cytosol. D-Galacturonate ketol-isomerase (EC 5.3.1.12), no gene assigned.
- NAD + D-Altronate <=> NADH + H+ + D-Tagaturonate in the cytosol. D-Altronate:NAD+ 3-oxidoreductase (EC 1.1.1.58), no gene assigned.
- 5-Dehydro-4-deoxy-D-glucuronate <=> 2,5-Diketo-3-deoxy-D-gluconate in the cytosol. 5-Dehydro-4-deoxy-D-glucuronate ketol-isomerase (EC 5.3.1.17), no gene assigned.
- NADH + H+ + 2,5-Diketo-3-deoxy-D-gluconate => NAD + 2-keto-3-deoxygluconate in the cytosol. 2-Dehydro-3-deoxy-D-gluconate:NAD+ 5-oxidoreductase (EC 1.1.1.125, 1.1.1.127), no gene assigned.
- D-Mannonate => H2O + 2-keto-3-deoxygluconate in the cytosol. D-mannonate hydro-lyase (EC 4.2.1.8), no gene assigned.

Subsystem: Pentose and glucuronate interconversions